# Protein modification > glycosylation > O-linked glycosylation > serine/threonine O-linked glycosylation > O-fucosyltransferase (SPY)

Organism: Cenchrus purpureus
Source: MapMan bin assignment (PLAZA 5.0)

Genes assigned to this bin (2):
- GWHGAORA017697
- GWHGAORA053942

Identifier: 18.1.2.2.1
Parent bin: Protein modification > glycosylation > O-linked glycosylation > serine/threonine O-linked glycosylation
